Molybdopterin biosynthesis in Oribacterium parvum ACB1

Class: Cofactor biosynthesis. Proteins placed by automatic annotation (unreviewed entries).

Member: molybdopterin molybdotransferase (EC 2.10.1.1). Genes: HMPREF9625_01426 (G9WPZ3)
  adenylyl-molybdopterin + molybdate = Mo-molybdopterin + AMP + H(+) [RHEA:35047]
Member: GTP 3',8-cyclase (EC 4.1.99.22). Genes: moaA (HMPREF9625_01424, G9WPZ1)
  GTP + AH2 + S-adenosyl-L-methionine = (8S)-3',8-cyclo-7,8-dihydroguanosine 5'-triphosphate + 5'-deoxyadenosine + L-methionine + A + H(+) [RHEA:49576]
Member: cyclic pyranopterin monophosphate synthase (EC 4.6.1.17). Genes: moaC (HMPREF9625_01419, G9WPY6)
  (8S)-3',8-cyclo-7,8-dihydroguanosine 5'-triphosphate = cyclic pyranopterin phosphate + diphosphate [RHEA:49580]
